MapMan bin: Nutrient uptake > nitrogen assimilation > ammonium assimilation > glutamine synthetase activities > cytosolic glutamine synthetase (GLN1)
Species: Daucus carota
Database: MapMan bin assignment (PLAZA 5.0)
Identifier: 25.1.4.1.1
Parent bin: Nutrient uptake > nitrogen assimilation > ammonium assimilation > glutamine synthetase activities

Genes assigned to this bin (4):
DCAR_014164 DCAR_003425 DCAR_030389 DCAR_011632
